Organism: Bos taurus

Receptors in cell-cell communication lists:
- CD1D: listed by ConnectomeDB2025; inferred from the human pair; PMID 24104458
- CD209: listed by ConnectomeDB2025; inferred from the human pair; PMID 16246332, 16282604
- CD8A (T-cell surface glycoprotein CD8 alpha chain): listed by ConnectomeDB2025; inferred from the human pair; PMID 24104458
- [this ligand]: listed by ConnectomeDB2025; inferred from the human pair; PMID 11590190, 24743304, 11520797, 15905509, 35141051
- HAVCR2: listed by ConnectomeDB2025; inferred from the human pair; PMID 26982724
- SELE (E-selectin): listed by ConnectomeDB2025; inferred from the human pair; PMID 1378450

Ligand: CEACAM1